Organism: Epilithonimonas hispanica. Proteins placed by automatic annotation (unreviewed entries).

Sub-pathway: lipid IV(A) from (3R)-3-hydroxytetradecanoyl-[acyl-carrier-protein] and UDP-N-acetyl-alpha-D-glucosamine
Step 2 of 6: UDP-3-O-acyl-N-acetylglucosamine deacetylase (EC 3.5.1.108); 3-hydroxyacyl-[acyl-carrier-protein] dehydratase (EC 4.2.1.59). Genes: fabZ (DRF58_08785, A0A3D9CY81)
  a UDP-3-O-[(3R)-3-hydroxyacyl]-N-acetyl-alpha-D-glucosamine + H2O = a UDP-3-O-[(3R)-3-hydroxyacyl]-alpha-D-glucosamine + acetate [RHEA:67816]
  a (3R)-hydroxyacyl-[ACP] = a (2E)-enoyl-[ACP] + H2O [RHEA:13097]
Step 6 of 6: tetraacyldisaccharide 4'-kinase (EC 2.7.1.130). Genes: lpxK (DRF58_13505, A0A3D9CS52)
  a lipid A disaccharide + ATP = a lipid IVA + ADP + H(+) [RHEA:67840]

Pathway: lipid IV(A) biosynthesis (glycolipid biosynthesis) in Epilithonimonas hispanica.
